Mycolic acid biosynthesis - Acholeplasma hippikon
KEGG pathway ahk00074
Organism: Acholeplasma hippikon (Prokaryotes > Bacteria > Mycoplasmatota > Acholeplasma)
Derived from the reference map by orthology, which does not show that the pathway is active here.
Only part of this genome's gene assignments is listed here.
Class: Metabolism > Lipid metabolism

[Reactions]
- Malonyl-CoA + Acyl-carrier protein => Malonyl-[acyl-carrier protein]. Malonyl-CoA + Acyl-carrier protein <=> CoA + Malonyl-[acyl-carrier protein] (R01626, EC 2.3.1.39). Catalysed by [acyl-carrier-protein] S-malonyltransferase: fabD (NCTC10172_00169).
- Apo-[acyl-carrier protein] => Acyl-carrier protein. CoA + Apo-[acyl-carrier protein] <=> Adenosine 3',5'-bisphosphate + Acyl-carrier protein (R01625, EC 2.7.8.7). Catalysed by holo-[acyl-carrier protein] synthase: acpS (NCTC10172_01155).
